Betaine biosynthesis via choline pathway in Meridianimarinicoccus roseus

Class: Amine and polyamine biosynthesis. Proteins placed by automatic annotation (unreviewed entries).

Sub-pathway: betaine aldehyde from choline (cytochrome c reductase route)
Step 1 of 1: choline dehydrogenase (EC 1.1.99.1). Genes: betA (DKT77_05565, A0A2V2LF59)
  choline + A = betaine aldehyde + AH2 [RHEA:17433]

Not placed at a step:
Other members. Genes: betI (DKT77_05555, A0A2V2LDJ7)
